Organism: Setaria viridis
Source: MapMan bin assignment (PLAZA 5.0)

Genes assigned to this bin (2):
- LOC117853215 (formate dehydrogenase 1, mitochondrial)
- LOC117867095 (formate dehydrogenase 2, mitochondrial)

MapMan bin: Enzyme classification > EC_1 oxidoreductases > EC_1.17 oxidoreductase acting on CH or CH2 group
Identifier: 50.1.16
Parent bin: Enzyme classification > EC_1 oxidoreductases
